AGORA2 Bacteroides stercoris ERR1203945, a genome-scale metabolic model of Bacteroides stercoris ERR1203945: subsystems with one or two reactions

Aminobenzoate degradation
1. 4-Nitrophenyl phosphate phosphohydrolase (4NTPPH2), EC 3.1.3.1, 3.1.3.2, 3.1.3.41
   4-nitrophenyl phosphate(2-) + H2O → H+ + phosphate + 4-Hydroxynitrobenzene, p-Nitrophenol  (cytosol)
   Genes: ERR1203945.contigs.RAST.CDS.1543 or ERR1203945.contigs.RAST.CDS.3223

Phosphonate and phosphinate metabolism
1. 2 aminoethylphosphonate pyruvate transaminase (AEPPT), EC 2.6.1.37
   (2-Aminoethyl)phosphonate + Pyruvate → L-alanine + Phosphonoacetaldehyde  (cytosol)
   Genes: ERR1203945.contigs.RAST.CDS.613

Glutathione metabolism
1. Alanyl Aminopeptidase (Cys-Gly) (AMPTASECG), EC 3.4.11.1, 3.4.11.2, 3.4.11.23, 3.4.13.-, 3.4.13.18
   L-cysteinylglycine + H2O → L-cysteine + Glycine  (cytosol)
   Genes: (ERR1203945.contigs.RAST.CDS.746 or ERR1203945.contigs.RAST.CDS.504) or (ERR1203945.contigs.RAST.CDS.2118 or ERR1203945.contigs.RAST.CDS.3332)
2. glutathione disulfide reductase (GTHRD), EC 1.8.1.7
   2 Reduced glutathione + NADP+ ⇌ Oxidized glutathione + H+ + NADPH  (cytosol)

Beta-alanine metabolism
1. Aspartate 1-Decarboxylase (ASP1DC), EC 4.1.1.11, 4.1.1.15
   L-aspartate + H+ → beta-alanine + CO2  (cytosol)
   Genes: ERR1203945.contigs.RAST.CDS.3073

Butanoate metabolism
1. Butyrate kinase, reversible (BUTKr), EC 2.7.2.7
   ATP + Butyrate ⇌ ADP + Butanoyl phosphate  (cytosol)
   Genes: ERR1203945.contigs.RAST.CDS.1733
2. Phosphate butyryltransferase (EC 2.3.1.19) (PBUTT)
   Butanoyl-CoA + phosphate ⇌ Butanoyl phosphate + CoA  (cytosol)
   Genes: ERR1203945.contigs.RAST.CDS.1734

Benzoate degradation
1. 4-carboxymuconolactone decarboxylase (CMLDC), EC 4.1.1.44
   2-Carboxy-2,5-dihydro-5-oxofuran-2-acetate + H+ → 5-Oxo-4,5-dihydrofuran-2-acetate + CO2  (cytosol)
   Genes: ERR1203945.contigs.RAST.CDS.1706

Heme synthesis
1. Coproporphyrinogen Oxidase (O2 Required) (CPPPGO), EC 1.3.3.3
   Coproporphyrinogen III + 2 H+ + O2 → 2 CO2 + 2 H2O + Protoporphyrinogen IX  (cytosol)
   Genes: ERR1203945.contigs.RAST.CDS.2985

Nucleotide sugar metabolism
1. Glucose-1-Phosphate Thymidylyltransferase (G1PTT), EC 2.7.7.24
   dTTP + D-Glucose 1-phosphate + H+ → dTDP-glucose(2-) + Diphosphate  (cytosol)
   Genes: ERR1203945.contigs.RAST.CDS.2338
2. DTDPglucose 4, 6-Dehydratase (TDPGDH), EC 4.2.1.46
   dTDP-glucose(2-) → dTDP-4-dehydro-6-deoxy-alpha-D-glucose(2-) + H2O  (cytosol)
   Genes: ERR1203945.contigs.RAST.CDS.709 or ERR1203945.contigs.RAST.CDS.2339

tRNA Charging
1. Glutamyl-tRNA synthetase (GLUTRS), EC 6.1.1.17
   ATP + L-glutamate + tRNA (Glu) → AMP + L-Glutamyl-tRNA(Glu) + Diphosphate  (cytosol)
   Genes: ERR1203945.contigs.RAST.CDS.461

Tetrahydrobiopterin metabolism
1. GTP Cyclohydrolase I (GTPCI), EC 3.5.4.16
   GTP + H2O → 7,8-dihydroneopterin 3-triphosphate(4-) + Formate + H+  (cytosol)
   Genes: ERR1203945.contigs.RAST.CDS.2828 or ERR1203945.contigs.RAST.CDS.2954

Miscellaneous
1. Carboxylic Acid Dissociation (H2CO3D), EC 4.2.1.1
   CO2 + H2O ⇌ H+ + Bicarbonate  (cytosol)
   Genes: ERR1203945.contigs.RAST.CDS.346

Drug metabolism
1. H+/K+ Gastric/Non-Gastric P-ATPase And ABC ATPase, periplasmatic (HKtpp), EC 3.6.3.10, 3.6.3.12
   ATP [cytosol] + H2O [cytosol] + potassium [periplasm] → ADP [cytosol] + H+ [periplasm] + potassium [cytosol] + phosphate [cytosol]
2. Beta-2-1 fructan degradation, extracellular, periplasmatic (KESTOPTASEepp)
   4 H2O + Kestopentaose (4 fru, 1 glc inulin-type fructo-oligosaccharide) → 4 D-Fructose + D-glucose  (periplasm)

Squalene and cholesterol synthesis
1. Isopentenyl-Diphosphate D-Isomerase (IPDDI), EC 5.3.3.2
   Isopentenyl diphosphate ⇌ Dimethylallyl diphosphate  (cytosol)
   Genes: ERR1203945.contigs.RAST.CDS.2187 or ERR1203945.contigs.RAST.CDS.2976

Glyoxylate and dicarboxylate metabolism
1. lacaldehyde reductase (S-propane-1,2-diol forming) (LCARS), EC 1.1.1.77
   H+ + (S)-lactaldehyde + NADH ⇌ (S)-propane-1,2-diol + NAD+  (cytosol)
   Genes: ERR1203945.contigs.RAST.CDS.2587
2. Phosphoglycolate Phosphatase (PGLYCP), EC 3.1.3.18
   2-phosphonatoglycolate(3-) + H2O → glycolate + phosphate  (cytosol)
   Genes: ERR1203945.contigs.RAST.CDS.2180 or ERR1203945.contigs.RAST.CDS.3078

Aminophosphonate metabolism
1. phosphonoacetaldehyde hydrolase (PACTH), EC 3.11.1.1
   H2O + Phosphonoacetaldehyde → Acetaldehyde + phosphate  (cytosol)
   Genes: ERR1203945.contigs.RAST.CDS.612

Oxidative phosphorylation
1. Inorganic Diphosphatase (PPA), EC 3.6.1.1
   H2O + Diphosphate → H+ + 2 phosphate  (cytosol)
2. Inorganic Triphosphatase (PPA2), EC 3.6.1.25
   H2O + triphosphate(5-) → H+ + phosphate + Diphosphate  (cytosol)

Others
1. NADPH protein-disulfide oxidoreductase (PRODTHLOX)
   NADP+ + Protein dithiol ⇌ H+ + NADPH + Protein disulfide  (cytosol)
   Genes: ERR1203945.contigs.RAST.CDS.3381
2. Peptide-methionine thioredoxin-disulfide S-oxidoreductase (TRDOXOX)
   H2O + Peptide-L-methionine + Oxidized thioredoxin ⇌ Peptide-L-methionine (R)-S-oxide + Reduced thioredoxin  (cytosol)
   Genes: ERR1203945.contigs.RAST.CDS.2390

ROS detoxification
1. Superoxide Dismutase (SPODM), EC 1.15.1.1
   2 H+ + 2 superoxide → Hydrogen peroxide + O2  (cytosol)
   Genes: ERR1203945.contigs.RAST.CDS.760
2. hydrogen peroxide reductase (thioredoxin) (THIORDXi), EC 1.11.1.7
   Hydrogen peroxide + Reduced thioredoxin → 2 H2O + Oxidized thioredoxin  (cytosol)
   Genes: ERR1203945.contigs.RAST.CDS.3424 or ERR1203945.contigs.RAST.CDS.551